S-adenosyl-L-methionine biosynthesis in Fusobacterium gonidiaformans 3-1-5R

Class: Amino-acid biosynthesis. Proteins placed by automatic annotation (unreviewed entries).

Sub-pathway: S-adenosyl-L-methionine from L-methionine
Step 1 of 1: methionine adenosyltransferase (EC 2.5.1.6). Genes: metK (FSBG_01198, E5BGS8)
  L-methionine + ATP + H2O = S-adenosyl-L-methionine + phosphate + diphosphate [RHEA:21080]
